1,6-anhydro-N-acetylmuramate degradation in Gilliamella apis

Class: Amino-sugar metabolism. Proteins placed by automatic annotation (unreviewed entries).

Member: anhydro-N-acetylmuramic acid kinase (EC 2.7.1.170). Genes: anmK (DKK78_00050, A0A2V4EDC7)
  1,6-anhydro-N-acetyl-beta-muramate + ATP + H2O = N-acetyl-D-muramate 6-phosphate + ADP + H(+) [RHEA:24952]
Member: N-acetylmuramic acid 6-phosphate etherase (EC 4.2.1.126). Genes: murQ (DKK78_10140, A0A2V4DL81)
  N-acetyl-D-muramate 6-phosphate + H2O = N-acetyl-D-glucosamine 6-phosphate + (R)-lactate [RHEA:26410]
